One subsystem of Model Exported from COBRA Toolbox (emilpaulitz/PCM), a genome-scale metabolic model of Adiantum capillus-veneris: 4 reactions and 2 genes.

1. UDPG epimerase, EC 5.1.3.2
   UDP-Glucose <=> UDP-alpha-D-galactose  (chloroplast)

2. UDP-glucose:alpha-D-galactose-1-phosphate uridylyltransferase, EC 2.7.7.12
   UDP-Glucose + alpha-D-Galactose 1-phosphate <=> UDP-alpha-D-galactose + 2 H+, proton + Glucose 1-phosphate  (chloroplast)
   Note: Evidence and GPR from Uniprot or BRENDA

3. alpha-D-glucose 1,6-phosphomutase, EC 5.4.2.2
   2 H+, proton + Glucose 1-phosphate <=> D-Glucose 6-phosphate  (chloroplast)

4. ATP:alpha-D-galactose 1-phosphotransferase, EC 2.7.1.6
   Adenosine 5-triphosphate + H+, proton + alpha-D-Galactose <=> Adenosine 5-diphosphate + alpha-D-Galactose 1-phosphate  (chloroplast)
   Genes: Potri.008G102800 or Potri.010G148100
   Note: Evidence and GPR from Uniprot or BRENDA

Subsystem: MetaCyc:D-galactose degradation I (Leloir pathway)